Ether lipid biosynthesis in Scaptodrosophila lebanonensis

Class: Glycerolipid metabolism. Proteins placed by automatic annotation (unreviewed entries).

Member: alkylglycerone-phosphate synthase (EC 2.5.1.26). Genes: LOC115623369 (A0A6J2TDP8)
  a long chain fatty alcohol + a 1-acylglycerone 3-phosphate = a 1-O-alkylglycerone 3-phosphate + a long-chain fatty acid + H(+) [RHEA:36171]
